Pyruvate oxidation in Geodermatophilaceae bacterium NBWT11

Genome GCA_014218215.1 (Actinomycetota); 8 of 10 orthologous groups present.

- AcoB, Pyruvate/2-oxoglutarate/acetoin dehydrogenase complex, dehydrogenase (E1) component, beta subunit (COG0022; EC 1.2.4.1): F1C76_07445 (QNG39082.1, 307 aa)
  N(6)-[(R)-lipoyl]-L-lysyl-[protein] + pyruvate + H(+) = N(6)-[(R)-S(8)-acetyldihydrolipoyl]-L-lysyl-[protein] + CO2
- AceF, Pyruvate/2-oxoglutarate dehydrogenase complex, dihydrolipoamide acyltransferase (E2) component (COG0508; EC 2.3.1.12): F1C76_04165 (QNG35890.1, 1287 aa), F1C76_07440 (QNG36443.1, 505 aa), F1C76_18000 (QNG38209.1, 602 aa)
  N(6)-[(R)-dihydrolipoyl]-L-lysyl-[protein] + acetyl-CoA = N(6)-[(R)-S(8)-acetyldihydrolipoyl]-L-lysyl-[protein] + CoA
- PorA, Pyruvate:ferredoxin oxidoreductase or related 2-oxoacid:ferredoxin oxidoreductase, alpha subunit (COG0674; EC 1.2.7.1): F1C76_05800 (QNG36165.1, 649 aa)
  2 oxidized [2Fe-2S]-[ferredoxin] + pyruvate + CoA = 2 reduced [2Fe-2S]-[ferredoxin] + acetyl-CoA + CO2 + H(+)
- PorB, Pyruvate:ferredoxin oxidoreductase or related 2-oxoacid:ferredoxin oxidoreductase, beta subunit (COG1013; EC 1.2.7.1): F1C76_05805 (QNG39040.1, 356 aa)
  2 oxidized [2Fe-2S]-[ferredoxin] + pyruvate + CoA = 2 reduced [2Fe-2S]-[ferredoxin] + acetyl-CoA + CO2 + H(+)
- PorG, Pyruvate:ferredoxin oxidoreductase or related 2-oxoacid:ferredoxin oxidoreductase, gamma subunit (COG1014; EC 1.2.7.1): F1C76_05800 (QNG36165.1, 649 aa)
  2 oxidized [2Fe-2S]-[ferredoxin] + pyruvate + CoA = 2 reduced [2Fe-2S]-[ferredoxin] + acetyl-CoA + CO2 + H(+)
- AcoA, TPP-dependent pyruvate or acetoin dehydrogenase subunit alpha (COG1071; EC 1.2.4.1): F1C76_07450 (QNG39081.1, 370 aa)
  N(6)-[(R)-lipoyl]-L-lysyl-[protein] + pyruvate + H(+) = N(6)-[(R)-S(8)-acetyldihydrolipoyl]-L-lysyl-[protein] + CO2
- AceE, Pyruvate dehydrogenase complex, dehydrogenase (E1) component (COG2609; EC 1.2.4.1): F1C76_08185 (QNG36571.1, 782 aa), F1C76_17680 (QNG38156.1, 933 aa)
  N(6)-[(R)-lipoyl]-L-lysyl-[protein] + pyruvate + H(+) = N(6)-[(R)-S(8)-acetyldihydrolipoyl]-L-lysyl-[protein] + CO2
- PDC1, TPP-dependent 2-oxoacid decarboxylase, includes indolepyruvate decarboxylase (COG3961; EC 4.1.1.1): F1C76_01530 (QNG35463.1, 587 aa)
  a 2-oxocarboxylate + H(+) = an aldehyde + CO2
Not found in this genome: PorD (COG1144), PflD (COG1882)
